Organism: Streptococcus hillyeri. Proteins placed by automatic annotation (unreviewed entries).

Sub-pathway: L-leucine from 3-methyl-2-oxobutanoate
Step 1 of 4: 2-isopropylmalate synthase (EC 2.3.3.13). Genes: leuA (EAF07_10150, A0A3L9DK73)
  3-methyl-2-oxobutanoate + acetyl-CoA + H2O = (2S)-2-isopropylmalate + CoA + H(+) [RHEA:21524]
Step 2 of 4: 3-isopropylmalate dehydratase (EC 4.2.1.33). Genes: leuC (EAF07_10135, A0A3L9DJ11), leuD (EAF07_10130, A0A3L9DRB6)
  (2R,3S)-3-isopropylmalate = (2S)-2-isopropylmalate [RHEA:32287]
Step 3 of 4: 3-isopropylmalate dehydrogenase (EC 1.1.1.85). Genes: leuB (EAF07_10145, A0A3L9DMP5)
  (2R,3S)-3-isopropylmalate + NAD(+) = 4-methyl-2-oxopentanoate + CO2 + NADH [RHEA:32271]
Step 4 of 4: branched-chain-amino-acid transaminase (EC 2.6.1.42). Genes: EAF07_02755 (A0A3L9DSR6)
  L-isoleucine + 2-oxoglutarate = (S)-3-methyl-2-oxopentanoate + L-glutamate [RHEA:24801]
  L-leucine + 2-oxoglutarate = 4-methyl-2-oxopentanoate + L-glutamate [RHEA:18321]
  L-valine + 2-oxoglutarate = 3-methyl-2-oxobutanoate + L-glutamate [RHEA:24813]

Pathway: L-leucine biosynthesis (amino-acid biosynthesis) in Streptococcus hillyeri.
